Tetrahydrofolate biosynthesis in Roseburia porci

Class: Cofactor biosynthesis. Proteins placed by automatic annotation (unreviewed entries).

Sub-pathway: 2-amino-4-hydroxy-6-hydroxymethyl-7,8-dihydropteridine diphosphate from 7,8-dihydroneopterin triphosphate
Step 4 of 4: 2-amino-4-hydroxy-6-hydroxymethyldihydropteridine diphosphokinase (EC 2.7.6.3); dihydroneopterin aldolase (EC 4.1.2.25). Genes: folK (FYJ75_00755, A0A6L5YM71)
  6-hydroxymethyl-7,8-dihydropterin + ATP = (7,8-dihydropterin-6-yl)methyl diphosphate + AMP + H(+) [RHEA:11412]
  7,8-dihydroneopterin = 6-hydroxymethyl-7,8-dihydropterin + glycolaldehyde [RHEA:10540]

Sub-pathway: 7,8-dihydrofolate from 2-amino-4-hydroxy-6-hydroxymethyl-7,8-dihydropteridine diphosphate and 4-aminobenzoate
Step 1 of 2: dihydropteroate synthase (EC 2.5.1.15). Genes: folP (FYJ75_00750, A0A6L5YN90)
  (7,8-dihydropterin-6-yl)methyl diphosphate + 4-aminobenzoate = 7,8-dihydropteroate + diphosphate [RHEA:19949]

Sub-pathway: 5,6,7,8-tetrahydrofolate from 7,8-dihydrofolate
Step 1 of 1: dihydrofolate reductase (EC 1.5.1.3). Genes: FYJ75_06285 (A0A6L5YQS6)
  (6S)-5,6,7,8-tetrahydrofolate + NADP(+) = 7,8-dihydrofolate + NADPH + H(+) [RHEA:15009]
